Organism: Paroceanicella profunda. Proteins placed by automatic annotation (unreviewed entries).

Sub-pathway: L-kynurenine from L-tryptophan
Step 1 of 2: tryptophan 2,3-dioxygenase (EC 1.13.11.11). Genes: kynA (FDP22_13180, A0A5B8FYE0)
  L-tryptophan + O2 = N-formyl-L-kynurenine [RHEA:24536]

Pathway: L-tryptophan degradation via kynurenine pathway (amino-acid degradation) in Paroceanicella profunda.
